One subsystem of EMBL GEMs Legionella clemsonensis CDC D5610, a genome-scale metabolic model of Legionella clemsonensis CDC D5610: 7 reactions and 6 genes.
The model file names no subsystems; reactions are grouped by the subsystem or pathway that their identifiers have in BiGG, VMH, KEGG or MetaCyc, so a group may be only a fragment of its pathway.

- Agmatine + H2O => H+ + Ammonium + N-Carbamoylputrescine in the cytosol. Agmatine deaminase (EC 3.5.3.12), no gene assigned.
- 2 H+ + 2 H2O + N-Carbamoylputrescine => Bicarbonate + Ammonium + Putrescine in the cytosol. N-carbamoylputrescine amidohydrolase, encoded by WP_094091576.1.
- Allantoin + H2O => Allantoate + H+ in the cytosol. Allantoinase (EC 3.5.2.5), encoded by WP_094092248.1.
- CO2 + 5,10-Methylenetetrahydrofolate + NADH + Ammonium => Glycine + NAD+ + 5,6,7,8-Tetrahydrofolate in the cytosol. GLYCL 2 (EC 2.1.2.10), encoded by WP_094092085.1.
- CO2 + H2O <=> Carbonic acid in the cytosol. Carboxylic acid dissociation, encoded by WP_094091388.1 or WP_094091389.1 or WP_094092291.1.
- 3 Menaquinol 8 [cytosol] + 2 H+ [periplasm] + Nitrite [periplasm] => 3 Menaquinone 8 [cytosol] + 2 H2O [periplasm] + Ammonium [periplasm]. Nitrite Reductase (Menaquinole-8, periplasm), no gene assigned.
- 2 H+ + H2O + (-)-Ureidoglycolate => CO2 + Glyoxylate + 2 Ammonium in the cytosol. Ureidoglycolate hydrolase (EC 3.5.3.19), no gene assigned.

Subsystem: Nitrogen metabolism